Organism: Zymoseptoria brevis. Proteins placed by automatic annotation (unreviewed entries).

Other members. Genes: TI39_contig5883g00006 (A0A0F4G7M0), TI39_contig4296g00002 (A0A0F4G972), TI39_contig4134g00034 (A0A0F4GCJ5), TI39_contig4101g00014 (A0A0F4GDV8), TI39_contig600g00005 (A0A0F4GIA1), TI39_contig415g00014 (A0A0F4GLR9), TI39_contig520g00002 (A0A0F4GM06), TI39_contig397g00006 (A0A0F4GMR2), TI39_contig361g00007 (A0A0F4GPK3), TI39_contig354g00065 (A0A0F4GQ19), TI39_contig353g00009 (A0A0F4GQL5), TI39_contig355g00014 (A0A0F4GR46), TI39_contig301g00018 (A0A0F4GVW4), TI39_contig329g00023 (A0A0F4GW76), TI39_contig54g00016 (A0A0F4GYQ8), TI39_contig44g00002 (A0A0F4GZT1)

Pathway: glycosylphosphatidylinositol-anchor biosynthesis (glycolipid biosynthesis) in Zymoseptoria brevis.
